Pathway: Biosynthesis of various plant secondary metabolites - Parasalinivibrio latis
KEGG pathway plas00999
Organism: Parasalinivibrio latis (Prokaryotes > Bacteria > other Gammaproteobacteria > Parasalinivibrio)
The steps and any description are KEGG's general ones. This genome's genes are matched to them by orthology.
Only part of this genome's gene assignments is listed here.
Class: Metabolism > Biosynthesis of other secondary metabolites

Reactions:
L-Methionine => S-Adenosyl-L-methionine. Orthophosphate + Diphosphate + S-Adenosyl-L-methionine <=> ATP + L-Methionine + H2O (R00177, EC 2.5.1.6). Catalysed by S-adenosylmethionine synthetase: metK (NF212_02550).
3-Dehydroshikimate => 3,5-Dehydroshikimate. 3-Dehydroshikimate + NADP+ <=> 3,5-Dehydroshikimate + NADPH + H+ (R12885, EC 1.1.1.25). Catalysed by shikimate dehydrogenase: aroE (NF212_16915).
